Transport, Inner Membrane in Dokdonia pacifica DSM 25597
Subsystem of EMBL GEMs Dokdonia pacifica DSM 25597, a genome-scale metabolic model of Dokdonia pacifica DSM 25597. It holds 77 reactions and 26 genes.
The model file names no subsystems; reactions are grouped by the subsystem or pathway that their identifiers have in BiGG, VMH, KEGG or MetaCyc, so a group may be only a fragment of its pathway.

- 2-Acyl-sn-glycero-3-phosphoglycerol (n-C14:0) [periplasm] → 2-Acyl-sn-glycero-3-phosphoglycerol (n-C14:0) [cytosol]. 2-Acyl-sn-glycero-3-phosphoglycerol (n-C14:0) transporter via facilitated diffusion (periplasm), no gene assigned.
- H+ [periplasm] + 3-Methylbutanoic acid [periplasm] → H+ [cytosol] + 3-Methylbutanoic acid [cytosol]. H+/Isovalerate symport (periplasm), encoded by WP_089369971.1.
- Sodium [periplasm] + 3-Methylbutanoic acid [periplasm] → Sodium [cytosol] + 3-Methylbutanoic acid [cytosol]. Na+/Isovalerate symport (periplasm), encoded by WP_089369971.1.
- H+ [periplasm] + 4-Hydroxyphenylacetate [periplasm] → H+ [cytosol] + 4-Hydroxyphenylacetate [cytosol]. 4 hydroxyphenylacetate transport in via proton symport periplasm, no gene assigned.
- 5-Dehydro-D-gluconate [periplasm] + H+ [periplasm] ⇌ 5-Dehydro-D-gluconate [cytosol] + H+ [cytosol]. 5-Dehydro-D-gluconate transport via proton symport, reversible (periplasm), encoded by WP_089373681.1.
- Acetoacetate [periplasm] + H+ [periplasm] ⇌ Acetoacetate [cytosol] + H+ [cytosol]. Acetoacetate transport via proton symport  (periplasm), encoded by WP_089370029.1.
- Acetate [periplasm] + H+ [periplasm] ⇌ Acetate [cytosol] + H+ [cytosol]. Acetate reversible transport via proton symport (periplasm), encoded by WP_089369971.1.
- Acetate [periplasm] + Sodium [periplasm] ⇌ Acetate [cytosol] + Sodium [cytosol]. Na+/Acetate symport (periplasm), encoded by WP_089369971.1.
- ATP [cytosol] + H2O [cytosol] + D-Alanyl-D-alanine [periplasm] → ADP [cytosol] + D-Alanyl-D-alanine [cytosol] + H+ [cytosol] + Phosphate [cytosol]. D-alanyl-D-alanine (DalaDala) transport via ABC system (periplasm), no gene assigned.
- Agmatine [cytosol] + L-Arginine [periplasm] ⇌ L-Arginine [cytosol] + Agmatine [periplasm]. Arginine/agmatine antiport (periplasm), encoded by WP_089369693.1.
- L-Aspartate [periplasm] + H+ [periplasm] → L-Aspartate [cytosol] + H+ [cytosol]. L-aspartate transport in via proton symport (periplasm), encoded by WP_089369737.1.
- Butyrate (n-C4:0) [periplasm] + H+ [periplasm] ⇌ Butyrate (n-C4:0) [cytosol] + H+ [cytosol]. Butyrate transport via proton symport, reversible (periplasm), encoded by WP_089369971.1 or WP_089370029.1.
- Butyrate (n-C4:0) [periplasm] + Sodium [periplasm] → Butyrate (n-C4:0) [cytosol] + Sodium [cytosol]. Butyrate transport via sodium symport (periplasm), encoded by WP_089369971.1.
- CO2 [periplasm] ⇌ CO2 [cytosol]. CO2 transporter via diffusion (periplasm), spontaneous (no gene).
- L-Cysteine [cytosol] → L-Cysteine [periplasm]. L-cysteine export via facilitated transport, encoded by WP_089370705.1.
- D-Alanine [periplasm] + H+ [periplasm] → D-Alanine [cytosol] + H+ [cytosol]. D-alanine transport in via proton symport (periplasm), no gene assigned.
- H+ [periplasm] + D Arabinose [cytosol] → H+ [cytosol] + D Arabinose [periplasm]. D-arabinose transport via proton antiport (periplasm), encoded by WP_089369678.1.
- Ethanol [periplasm] ⇌ Ethanol [cytosol]. Ethanol reversible transport via diffusion (periplasm), spontaneous (no gene).
- ATP [cytosol] + Coenzyme A [cytosol] + H+ [periplasm] + Isobutyrate [periplasm] → AMP [cytosol] + H+ [cytosol] + Diphosphate [cytosol] + Isobutyryl-CoA [cytosol]. Fatty-acid--CoA ligase (isobutanoate transport via vectoral Co-A coupling), encoded by WP_089371275.1.
- ATP [cytosol] + Coenzyme A [cytosol] + Butyrate (n-C4:0) [periplasm] + H+ [periplasm] → AMP [cytosol] + Butanoyl-CoA [cytosol] + H+ [cytosol] + Diphosphate [cytosol]. Fatty-acid--CoA ligase (butanoate transport via vectoral Co-A coupling), encoded by WP_089371275.1.
- ATP [cytosol] + Coenzyme A [cytosol] + H+ [periplasm] + 3-Methylbutanoic acid [periplasm] → AMP [cytosol] + H+ [cytosol] + Diphosphate [cytosol] + Isovaleryl-CoA [cytosol]. Fatty-acid--CoA ligase (isovalerate transport via vectoral Co-A coupling), encoded by WP_089371275.1.
- GTP [cytosol] + H2O [cytosol] + Fe2+ [periplasm] → Fe2+ [cytosol] + GDP [cytosol] + H+ [cytosol] + Phosphate [cytosol]. Iron (II) transport via ABC system (GTP) (periplasm), encoded by WP_089372036.1.
- GTP [cytosol] + H2O [cytosol] + Fe3+ [periplasm] → Fe3+ [cytosol] + GDP [cytosol] + H+ [cytosol] + Phosphate [cytosol]. Iron (III) transport via ABC system (GTP) (periplasm), encoded by WP_089372036.1.
- ATP [cytosol] + Enterochelin [cytosol] + H2O [cytosol] → ADP [cytosol] + H+ [cytosol] + Phosphate [cytosol] + Enterochelin [periplasm]. Enterochelin transport2 via ABC system periplasm, encoded by WP_089371482.1.
- ATP [cytosol] + H2O [cytosol] + Glycerophosphoglycerol [periplasm] → ADP [cytosol] + Glycerophosphoglycerol [cytosol] + H+ [cytosol] + Phosphate [cytosol]. Sn-glycerol-3-phosphoglycerol transport via ABC system (periplasm), no gene assigned.
- D-Galacturonate [periplasm] + H+ [periplasm] ⇌ D-Galacturonate [cytosol] + H+ [cytosol]. D-galacturonate transport via proton symport, reversible (periplasm), encoded by WP_089370064.1.
- D-Gluconate [periplasm] + H+ [periplasm] ⇌ D-Gluconate [cytosol] + H+ [cytosol]. D-gluconate transport via proton symport, reversible (periplasm), encoded by WP_089373681.1.
- D-Glucose [periplasm] + H+ [periplasm] → D-Glucose [cytosol] + H+ [cytosol]. D-glucose transport in via proton symport (periplasm), encoded by WP_089369681.1.
- D-Glucuronate [periplasm] + H+ [periplasm] ⇌ D-Glucuronate [cytosol] + H+ [cytosol]. D-glucuronate transport via proton symport, reversible (periplasm), encoded by WP_089370064.1.
- L-Glutamate [periplasm] + H+ [periplasm] ⇌ L-Glutamate [cytosol] + H+ [cytosol]. L-glutamate transport via proton symport, reversible (periplasm), encoded by WP_089369737.1.
- Sodium [periplasm] + Bicarbonate [periplasm] → Bicarbonate [cytosol] + Sodium [cytosol]. Bicarbonate transport (Na/HCO3 cotransport periplasme), encoded by WP_089369411.1 or WP_089370448.1.
- H2O [periplasm] ⇌ H2O [cytosol]. H2O transport via diffusion (periplasm), encoded by WP_089371813.1 or WP_089373532.1 (can also be spontaneous).
- H+ [periplasm] + Hexanoate (n-C6:0) [periplasm] ⇌ H+ [cytosol] + Hexanoate (n-C6:0) [cytosol]. Hexanoate transport via proton symport, reversible (periplasm), encoded by WP_089370029.1.
- H+ [periplasm] + L-Idonate [periplasm] ⇌ H+ [cytosol] + L-Idonate [cytosol]. L-idonate transport via proton symport, reversible (periplasm) (EC 3.6.3), encoded by WP_089373681.1.
- Myo-Inositol [periplasm] + Sodium [periplasm] → Myo-Inositol [cytosol] + Sodium [cytosol]. Na+/myo-inositol symporter (periplasm), encoded by WP_089372868.1.
- ATP [cytosol] + H2O [cytosol] + KDO(2)-lipid IV(A) [cytosol] → ADP [cytosol] + H+ [cytosol] + Phosphate [cytosol] + KDO(2)-lipid IV(A) [periplasm]. KDO(2)-lipid IV A transport via ABC system (periplasm), encoded by WP_089372541.1 or WP_089373329.1.
- L-alanine-L-glutamate [periplasm] + H+ [periplasm] → L-alanine-L-glutamate [cytosol] + H+ [cytosol]. L-alanyl-L-glutamate transport in via proton symport (periplasm), encoded by WP_089373839.1 or WP_089373840.1.
- L-Lysine [cytosol] + H+ [periplasm] → H+ [cytosol] + L-Lysine [periplasm]. L-lysine transport out via proton antiport (cytoplasm to periplasm), encoded by WP_089372618.1.
- ATP [cytosol] + H2O [cytosol] + Maltohexaose [periplasm] → ADP [cytosol] + H+ [cytosol] + Maltohexaose [cytosol] + Phosphate [cytosol]. Maltohexaose transport via ABC system (periplasm), no gene assigned.
- H+ [periplasm] + Melibiose [periplasm] → H+ [cytosol] + Melibiose [cytosol]. Melibiose transport in via symport (periplasm), no gene assigned.
- Methanol [periplasm] ⇌ Methanol [cytosol]. Methanol reversible transport via diffusion (periplasm), spontaneous (no gene).
- ATP [cytosol] + H2O [cytosol] + 1,2-didodecanoyl-sn-glycerol 3-phosphate [cytosol] → ADP [cytosol] + H+ [cytosol] + Phosphate [cytosol] + 1,2-didodecanoyl-sn-glycerol 3-phosphate [periplasm]. Phosphatidate transport via ABC system (n-C12:0, periplasm), encoded by WP_089372541.1 or WP_089373329.1.
- ATP [cytosol] + H2O [cytosol] + 1,2-ditetradecanoyl-sn-glycerol 3-phosphate [cytosol] → ADP [cytosol] + H+ [cytosol] + Phosphate [cytosol] + 1,2-ditetradecanoyl-sn-glycerol 3-phosphate [periplasm]. Phosphatidate transport via ABC system (n-C14:0, periplasm), encoded by WP_089372541.1 or WP_089373329.1.
- ATP [cytosol] + H2O [cytosol] + 1,2-ditetradec-7-enoyl-sn-glycerol 3-phosphate [cytosol] → ADP [cytosol] + H+ [cytosol] + Phosphate [cytosol] + 1,2-ditetradec-7-enoyl-sn-glycerol 3-phosphate [periplasm]. Phosphatidate transport via ABC system (n-C14:1, periplasm), encoded by WP_089372541.1 or WP_089373329.1.
- ATP [cytosol] + H2O [cytosol] + 1,2-dihexadecanoyl-sn-glycerol 3-phosphate [cytosol] → ADP [cytosol] + H+ [cytosol] + Phosphate [cytosol] + 1,2-dihexadecanoyl-sn-glycerol 3-phosphate [periplasm]. Phosphatidate transport via ABC system (n-C16:0, periplasm), encoded by WP_089372541.1 or WP_089373329.1.
- ATP [cytosol] + H2O [cytosol] + 1,2-dihexadec-9-enoyl-sn-glycerol 3-phosphate [cytosol] → ADP [cytosol] + H+ [cytosol] + Phosphate [cytosol] + 1,2-dihexadec-9-enoyl-sn-glycerol 3-phosphate [periplasm]. Phosphatidate transport via ABC system (n-C16:1, periplasm), encoded by WP_089372541.1 or WP_089373329.1.
- ATP [cytosol] + H2O [cytosol] + 1,2-dioctadecanoyl-sn-glycerol 3-phosphate [cytosol] → ADP [cytosol] + H+ [cytosol] + Phosphate [cytosol] + 1,2-dioctadecanoyl-sn-glycerol 3-phosphate [periplasm]. Phosphatidate transport via ABC system (n-C18:0, periplasm), encoded by WP_089372541.1 or WP_089373329.1.
- ATP [cytosol] + H2O [cytosol] + 1,2-dioctadec-11-enoyl-sn-glycerol 3-phosphate [cytosol] → ADP [cytosol] + H+ [cytosol] + Phosphate [cytosol] + 1,2-dioctadec-11-enoyl-sn-glycerol 3-phosphate [periplasm]. Phosphatidate transport via ABC system (n-C18:1, periplasm), encoded by WP_089372541.1 or WP_089373329.1.
- ATP [cytosol] + H2O [cytosol] + Phosphatidylethanolamine (didodecanoyl, n-C12:0) [cytosol] → ADP [cytosol] + H+ [cytosol] + Phosphate [cytosol] + Phosphatidylethanolamine (didodecanoyl, n-C12:0) [periplasm]. Phosphatidylethanolamine transport via ABC system (n-C12:0, periplasm), encoded by WP_089372541.1 or WP_089373329.1.
- ATP [cytosol] + H2O [cytosol] + Phosphatidylethanolamine (ditetradecanoyl, n-C14:0) [cytosol] → ADP [cytosol] + H+ [cytosol] + Phosphate [cytosol] + Phosphatidylethanolamine (ditetradecanoyl, n-C14:0) [periplasm]. Phosphatidylethanolamine transport via ABC system (n-C14:0, periplasm), encoded by WP_089372541.1 or WP_089373329.1.
- ATP [cytosol] + H2O [cytosol] + Phosphatidylethanolamine (ditetradec-7-enoyl, n-C14:1) [cytosol] → ADP [cytosol] + H+ [cytosol] + Phosphate [cytosol] + Phosphatidylethanolamine (ditetradec-7-enoyl, n-C14:1) [periplasm]. Phosphatidylethanolamine transport via ABC system (n-C14:1, periplasm), encoded by WP_089372541.1 or WP_089373329.1.
- ATP [cytosol] + H2O [cytosol] + Phosphatidylethanolamine (dihexadecanoyl, n-C16:0) [cytosol] → ADP [cytosol] + H+ [cytosol] + Phosphate [cytosol] + Phosphatidylethanolamine (dihexadecanoyl, n-C16:0) [periplasm]. Phosphatidylethanolamine transport via ABC system (n-C16:0, periplasm), encoded by WP_089372541.1 or WP_089373329.1.
- ATP [cytosol] + H2O [cytosol] + Phosphatidylethanolamine (dihexadec-9enoyl, n-C16:1) [cytosol] → ADP [cytosol] + H+ [cytosol] + Phosphate [cytosol] + Phosphatidylethanolamine (dihexadec-9enoyl, n-C16:1) [periplasm]. Phosphatidylethanolamine transport via ABC system (n-C16:1, periplasm), encoded by WP_089372541.1 or WP_089373329.1.
- ATP [cytosol] + H2O [cytosol] + Phosphatidylethanolamine (dioctadecanoyl, n-C18:0) [cytosol] → ADP [cytosol] + H+ [cytosol] + Phosphate [cytosol] + Phosphatidylethanolamine (dioctadecanoyl, n-C18:0) [periplasm]. Phosphatidylethanolamine transport via ABC system (n-C18:0, periplasm), encoded by WP_089372541.1 or WP_089373329.1.
- ATP [cytosol] + H2O [cytosol] + Phosphatidylethanolamine (dioctadec-11-enoyl, n-C18:1) [cytosol] → ADP [cytosol] + H+ [cytosol] + Phosphate [cytosol] + Phosphatidylethanolamine (dioctadec-11-enoyl, n-C18:1) [periplasm]. Phosphatidylethanolamine transport via ABC system (n-C18:1, periplasm), encoded by WP_089372541.1 or WP_089373329.1.
- ATP [cytosol] + H2O [cytosol] + Phosphatidylglycerol (didodecanoyl, n-C12:0) [cytosol] → ADP [cytosol] + H+ [cytosol] + Phosphate [cytosol] + Phosphatidylglycerol (didodecanoyl, n-C12:0) [periplasm]. Phosphatidylglycerol transport via ABC system (n-C12:0, periplasm), encoded by WP_089372541.1 or WP_089373329.1.
- ATP [cytosol] + H2O [cytosol] + Phosphatidylglycerol (ditetradecanoyl, n-C14:0) [cytosol] → ADP [cytosol] + H+ [cytosol] + Phosphate [cytosol] + Phosphatidylglycerol (ditetradecanoyl, n-C14:0) [periplasm]. Phosphatidylglycerol transport via ABC system (n-C14:0, periplasm), encoded by WP_089372541.1 or WP_089373329.1.
- ATP [cytosol] + H2O [cytosol] + Phosphatidylglycerol (ditetradec-7-enoyl, n-C14:1) [cytosol] → ADP [cytosol] + H+ [cytosol] + Phosphate [cytosol] + Phosphatidylglycerol (ditetradec-7-enoyl, n-C14:1) [periplasm]. Phosphatidylglycerol transport via ABC system (n-C14:1, periplasm), encoded by WP_089372541.1 or WP_089373329.1.
- ATP [cytosol] + H2O [cytosol] + Phosphatidylglycerol (dihexadecanoyl, n-C16:0) [cytosol] → ADP [cytosol] + H+ [cytosol] + Phosphate [cytosol] + Phosphatidylglycerol (dihexadecanoyl, n-C16:0) [periplasm]. Phosphatidylglycerol transport via ABC system (n-C16:0, periplasm), encoded by WP_089372541.1 or WP_089373329.1.
- ATP [cytosol] + H2O [cytosol] + Phosphatidylglycerol (dihexadec-9-enoyl, n-C16:1) [cytosol] → ADP [cytosol] + H+ [cytosol] + Phosphate [cytosol] + Phosphatidylglycerol (dihexadec-9-enoyl, n-C16:1) [periplasm]. Phosphatidylglycerol transport via ABC system (n-C16:1, periplasm), encoded by WP_089372541.1 or WP_089373329.1.
- ATP [cytosol] + H2O [cytosol] + Phosphatidylglycerol (dioctadecanoyl, n-C18:0) [cytosol] → ADP [cytosol] + H+ [cytosol] + Phosphate [cytosol] + Phosphatidylglycerol (dioctadecanoyl, n-C18:0) [periplasm]. Phosphatidylglycerol transport via ABC system (n-C18:0, periplasm), encoded by WP_089372541.1 or WP_089373329.1.
- ATP [cytosol] + H2O [cytosol] + Phosphatidylglycerol (dioctadec-11-enoyl, n-C18:1) [cytosol] → ADP [cytosol] + H+ [cytosol] + Phosphate [cytosol] + Phosphatidylglycerol (dioctadec-11-enoyl, n-C18:1) [periplasm]. Phosphatidylglycerol transport via ABC system (n-C18:1, periplasm), encoded by WP_089372541.1 or WP_089373329.1.
- ATP [cytosol] + H2O [cytosol] + Phosphatidylglycerophosphate (ditetradecanoyl, n-C14:0) [cytosol] → ADP [cytosol] + H+ [cytosol] + Phosphate [cytosol] + Phosphatidylglycerophosphate (ditetradecanoyl, n-C14:0) [periplasm]. Phosphatidylglycerophosphate transport via ABC system (n-C14:0, periplasm), encoded by WP_089372541.1 or WP_089373329.1.
- ATP [cytosol] + H2O [cytosol] + Phosphatidylglycerophosphate (dioctadec-11-enoyl, n-C18:1) [cytosol] → ADP [cytosol] + H+ [cytosol] + Phosphate [cytosol] + Phosphatidylglycerophosphate (dioctadec-11-enoyl, n-C18:1) [periplasm]. Phosphatidylglycerophosphate transport via ABC system (n-C18:1, periplasm), encoded by WP_089372541.1 or WP_089373329.1.
- H2O [cytosol] + Diphosphate [cytosol] → 2 Phosphate [cytosol] + H+ [periplasm]. Inorganic diphosphatase (one proton translocation) (periplasm) (EC 3.6.1.1), encoded by WP_089371914.1.
- H+ [periplasm] + Propionate (n-C3:0) [periplasm] → H+ [cytosol] + Propionate (n-C3:0) [cytosol]. H+/Propionate symporter (periplasm), encoded by WP_089369971.1.
- Sodium [periplasm] + Propionate (n-C3:0) [periplasm] → Sodium [cytosol] + Propionate (n-C3:0) [cytosol]. Na+/Propionate symporter (periplasm), encoded by WP_089369971.1 or WP_089372007.1.
- ATP [cytosol] + H2O [cytosol] + L-Prolinylglycine [periplasm] → ADP [cytosol] + H+ [cytosol] + Phosphate [cytosol] + L-Prolinylglycine [cytosol]. L-Prolinylglycine (Pro-Gly) transport via ABC system (periplasm), no gene assigned.
- Sodium [periplasm] + L-Proline [periplasm] → Sodium [cytosol] + L-Proline [cytosol]. Na+/Proline-L symporter (periplasm), encoded by WP_089372007.1.
- H+ [periplasm] + Pyruvate [periplasm] ⇌ H+ [cytosol] + Pyruvate [cytosol]. Pyruvate reversible transport via proton symport (periplasm), encoded by WP_089369971.1.
- Sodium [periplasm] + Pyruvate [periplasm] → Sodium [cytosol] + Pyruvate [cytosol]. Pyruvate transport via sodium symport, encoded by WP_089369971.1.
- ATP [cytosol] + H2O [cytosol] + Salmochelin-S4 [cytosol] → ADP [cytosol] + H+ [cytosol] + Phosphate [cytosol] + Salmochelin-S4 [periplasm]. Salmochelin S4 transport via ABC system periplasm, encoded by WP_089371482.1.
- Salmochelin-SX [periplasm] ⇌ Salmochelin-SX [cytosol]. Salmochelin SX facilitated transport periplasm, no gene assigned.
- D-tartrate [periplasm] ⇌ D-tartrate [cytosol]. D Tartrate facilitated transport periplasm, no gene assigned.
- H+ [periplasm] + D-Xylose [periplasm] → H+ [cytosol] + D-Xylose [cytosol]. D-xylose transport in via proton symport (periplasm), encoded by WP_089369681.1 or WP_089373882.1.
- H+ [cytosol] + Indole [cytosol] → H+ [periplasm] + Indole [periplasm]. Indole transport via proton symport, irreversible (periplasm), encoded by WP_089373757.1.
- H+ [periplasm] + Indole [periplasm] ⇌ H+ [cytosol] + Indole [cytosol]. Indole transport via proton symport, reversible (periplasm), no gene assigned.